Tetracycline biosynthesis in Culex quinquefasciatus
Subsystem of Path2Models BMID000000141277, a genome-scale metabolic model of Culex quinquefasciatus. It holds 1 reaction and 1 gene.
The model assigns no subsystems; reactions are grouped by the KEGG pathway of their KEGG reaction, so a group may be only a fragment of its pathway. Arrows are two-way because the pipeline did not curate directions.

- H(+) + malonyl-CoA(5-) + ADP + phosphate <-> acetyl-CoA(4-) + ATP + bicarbonate in the intracellular. Acetyl-CoA:carbon-dioxide ligase (ADP-forming) (EC 6.4.1.2), encoded by CpipJ_CPIJ005524. KEGG R00742.